Cytokinins 9-N-glucoside biosynthesis

Organism: Brassica rapa
Source: Plant Reactome R-BRA-1119375; GO: cytokinin biosynthetic process (GO:0009691)

Inferred computationally, by protein orthology, from the curated rice pathway; names of forms and residue numbers follow that pathway's proteins.

Part of: Hormone signaling, transport, and metabolism

Steps (the source gives no order):

Step 1. trans-zeatin+UDP-D-glucose->trans-zeatin-9-N-glucoside+UDP
Equation: trans-zeatin + UDP-Glc => trans-zeatin-9-N-glucoside + UDP
Takes place in: cytosol
Where:
  UDP-Glc = UDP-alpha-D-glucose(2-)
  trans-zeatin-9-N-glucoside = 9-(alpha-D-glucosyl)-trans-zeatin

Step 2. dihydrozeatin+UDP-D-glucose->dihydrozeatin-9-N-glucoside+UDP
Equation: dihydrozeatin + UDP-Glc => dihydrozeatin-9-N-glucoside + UDP
Takes place in: cytosol
Where:
  dihydrozeatin-9-N-glucoside = 9-(alpha-D-glucosyl)dihydrozeatin

Step 3. isopentenyladenine+UDP-D-glucose->isopentenyladenine-9-N-glucoside+UDP
Equation: isopentenyladenine + UDP-Glc => isopentenyladenine-9-N-glucoside + UDP
Takes place in: cytosol
Catalyst: UDP glucosyltransferase, hexosyltransferase activity (EC 2.4.1)
Where:
  isopentenyladenine = N(6)-dimethylallyladenine
  isopentenyladenine-9-N-glucoside = 9-(alpha-D-glucosyl)-N(6)-isopentenyladenine
  UDP glucosyltransferase = any of Homologues of cytokinin-N-glucosyltransferase (LOC_OS07G13800.1), Homologues of UDP-glucoronosyl and UDP-glucosyl transferase domain containing protein (LOC_OS07G13770.1), Homologues of flavonol-3-O-glycoside-7-O-glucosyltransferase 1 (LOC_OS01G08090.1)
  Homologues of cytokinin-N-glucosyltransferase (LOC_OS07G13800.1) = any of A03p002500.1_BraROA, A09g518270.1_BraROA, A03p012090.1_BraROA, A10g505860.1_BraROA, A09p061460.1_BraROA, A03p028200.1_BraROA, A02p012520.1_BraROA, A09p072800.1_BraROA
  Homologues of UDP-glucoronosyl and UDP-glucosyl transferase domain containing protein (LOC_OS07G13770.1) = any of A03p002500.1_BraROA, A03p012090.1_BraROA, A09p061460.1_BraROA
  Homologues of flavonol-3-O-glycoside-7-O-glucosyltransferase 1 (LOC_OS01G08090.1) = any of A04p007720.1_BraROA, A09p058700.1_BraROA

Step 4. benzyladenine+UDP-D-glucose->benzyladenine-9-N-glucoside+UDP
Equation: benzyladenine + UDP-Glc => benzyladenine-9-N-glucoside + UDP
Takes place in: cytosol
Where:
  benzyladenine = N-benzyladenine
  benzyladenine-9-N-glucoside = N-benzyl-9-(alpha-D-glucosyl)adenine

Step 5. kinetin+UDP-D-glucose->kinetin-9-N-glucoside+UDP
Equation: kinetin + UDP-Glc => kinetin-9-N-glucoside + UDP
Takes place in: cytosol
Where:
  kinetin-9-N-glucoside = 9-(alpha-D-glucosyl)kinetin

Step 6. cis-zeatin+UDP-D-glucose->cis-zeatin-9-N-glucoside+UDP
Equation: cis-zeatin + UDP-Glc => cis-zeatin-9-N-glucoside + UDP
Takes place in: cytosol
Where:
  cis-zeatin-9-N-glucoside = 9-(alpha-D-glucosyl)-cis-zeatin

Members (10): A02p012520.1_BraROA, A03p002500.1_BraROA, A03p012090.1_BraROA, A03p028200.1_BraROA, A04p007720.1_BraROA, A09g518270.1_BraROA, A09p058700.1_BraROA, A09p061460.1_BraROA, A09p072800.1_BraROA, A10g505860.1_BraROA